Pathway: Naphthalene degradation - Streptomyces alfalfae
KEGG pathway ssia00626
Organism: Streptomyces alfalfae (Prokaryotes > Bacteria > Actinomycetota > Streptomyces)
Genes are placed on KEGG's reference pathway by orthology. The organism may not use every step.
Class: Metabolism > Xenobiotics biodegradation and metabolism

Reactions
- 1-Hydroxymethylnaphthalene => 1-Naphthaldehyde. 1-Hydroxymethylnaphthalene + NAD+ <=> 1-Naphthaldehyde + NADH + H+ (R06917, EC 1.1.1.1). Catalysed by S-(hydroxymethyl)glutathione dehydrogenase / alcohol dehydrogenase: A7J05_25360, A7J05_28435; alcohol dehydrogenase, propanol-preferring: A7J05_03865.
- (2-Naphthyl)methanol => 2-Naphthaldehyde. (2-Naphthyl)methanol + NAD+ <=> 2-Naphthaldehyde + NADH + H+ (R06927, EC 1.1.1.1). Catalysed by S-(hydroxymethyl)glutathione dehydrogenase / alcohol dehydrogenase: A7J05_25360, A7J05_28435; alcohol dehydrogenase, propanol-preferring: A7J05_03865.
